GDP-alpha-D-mannose biosynthesis in Colletotrichum salicis

Class: Nucleotide-sugar biosynthesis. Proteins placed by automatic annotation (unreviewed entries).

Sub-pathway: alpha-D-mannose 1-phosphate from D-fructose 6-phosphate
Step 1 of 2: mannose-6-phosphate isomerase (EC 5.3.1.8). Genes: CSAL01_11616 (A0A135UH25), CSAL01_12815 (A0A135VA57)
  D-mannose 6-phosphate = D-fructose 6-phosphate [RHEA:12356]
Step 2 of 2: phosphomannomutase (EC 5.4.2.8). Genes: CSAL01_02342 (A0A135ULA9)
  alpha-D-mannose 1-phosphate = D-mannose 6-phosphate [RHEA:11140]

Sub-pathway: GDP-alpha-D-mannose from alpha-D-mannose 1-phosphate (GTP route)
Step 1 of 1: mannose-1-phosphate guanylyltransferase (EC 2.7.7.13). Genes: CSAL01_09529 (A0A135VAE2)
  alpha-D-mannose 1-phosphate + GTP + H(+) = GDP-alpha-D-mannose + diphosphate [RHEA:15229]
